Beta-alanine biosynthesis in Cercocebus atys

Class: Amino-acid biosynthesis. Proteins placed by automatic annotation (unreviewed entries).

Member: dihydropyrimidine dehydrogenase (NADP(+)) (EC 1.3.1.2). Genes: ENSCATG00000033708.1 (A0A2K5M455)
  5,6-dihydrouracil + NADP(+) = uracil + NADPH + H(+) [RHEA:18093]
  5,6-dihydrothymine + NADP(+) = thymine + NADPH + H(+) [RHEA:58284]
Other members. Genes: ENSCATG00000033708.1 (A0A2K5M483)
